Organism: Mus musculus (translated from human by orthology)
Modification: phosphorylation

Substrates and sites (the sources may list a subunit or partner of the modifying enzyme):
- Arhgef2: Ser885 [SIGNOR; PMID 14970201]
- Clip1: Ser311 [HPRD, PhosphoSite]
- Cryab: Ser45 [PhosphoSite]; Ser59 [PhosphoSite]
- Egfr: Thr680 [HPRD, PhosphoSite, SIGNOR, phosphoELM; PMID 21749319]
- Foxo1: Ser253 [SIGNOR; PMID 12560069]
- H3c1; H3c8; H3c10; H3c11: Thr12 [PhosphoSite]
- H3c2; H3c3; H3c4; H3c6; H3c7; H3c13; H3c14; H3c15: Thr12 [PhosphoSite]
- Mapt: Ser188 [HPRD, KEA; PMID 11104762, 12387894, 12435421, 9546672, 9832145, 9614189]; Ser205 [HPRD; PMID 11104762, 9199504]; Thr497 [HPRD, KEA; PMID 11181841, 12226093, 12387894, 12435421, 19413330, 19562805, 9199504, 9546672, 9565682, 9771888, 9832145]; Ser506 [HPRD, KEA, PhosphoSite; PMID 11104762, 12387894, 12435421, 9546672, 9832145, 9614189]; Ser554 [HPRD, KEA; PMID 11104762, 9199504]; Ser612 [SIGNOR; PMID 11104762]; Ser701 [HPRD, KEA; PMID 11104762, 9199504]
- Marcks: Ser152 [HPRD, KEA, PhosphoSite, SIGNOR, phosphoELM; PMID 11930178, 18767875, 20068231, 8557118, 11162562, 16116087, 17081983, 91317794]; Ser156 [HPRD, KEA, PhosphoSite, RLIMS-P, SIGNOR, phosphoELM; PMID 11930178, 17287340, 18669648, 20068231, 8557118, 16116087, 17081983, 17114649, 91317794]; Ser163 [HPRD, KEA, PhosphoSite, SIGNOR, phosphoELM; PMID 17287340, 17322306, 18212344, 18578522, 18669648, 18707149, 18767875, 19413330, 19651622, 19664995, 20058876, 20068231, 20166139, 11930178, 17081983, 8557118, 91317794]
- Pgam1: Ser23 [SIGNOR; PMID 12189148]; Ser118 [SIGNOR; PMID 12189148]
- Pgm1: Thr467 [SIGNOR; PMID 15378030]
- [this protein]: Thr64 [HPRD, KEA, SIGNOR; PMID 10467162, 8943281]; Ser373 [HPRD, KEA; PMID 10792047]; Ser375 [HPRD, KEA, SIGNOR; PMID 10467162, 15375078]; Ser377 [SIGNOR; PMID 10467162]; Ser378 [HPRD, KEA, PhosphoSite; PMID 10792047]; Ser379 [HPRD; PMID 10792047]; Ser380 [HPRD, KEA, PhosphoSite; PMID 10467162]; Ser387 [HPRD, KEA, PhosphoSite; PMID 10467162]; Thr532 [HPRD, KEA, SIGNOR; PMID 10467162, 8943281]; Thr534 [SIGNOR; PMID 10467162]; Thr537 [HPRD, KEA; PMID 10467162]; Ser577 [HPRD, KEA; PMID 10792047, 8943281]; Ser579 [HPRD, KEA; PMID 10792047, 8943281]; Ser582 [HPRD, KEA, PhosphoSite; PMID 10792047]; Thr778 [KEA, PhosphoSite; PMID 10753910]; Thr781 [HPRD, PhosphoSite, phosphoELM]
- Ppp1r14a: Thr38 [KEA, Reactome; PMID 12563012]
- Raf1: Ser338 [SIGNOR; PMID 11733498]; Ser339 [SIGNOR; PMID 15849194]
- Rph3a: Ser234 [PhosphoSite]; Ser271 [PhosphoSite]
- Snai1: Ser246 [SIGNOR; PMID 15833848]
- Traf1: Ser139 [PhosphoSite]

Enzyme: Pkn1
Protein name: Serine/threonine-protein kinase N1